Organism: Cavia porcellus. Proteins placed by automatic annotation (unreviewed entries).

Member: [heparan sulfate]-glucosamine N-sulfotransferase (EC 2.8.2.8). Genes: NDST1 (H0UZL6)
  alpha-D-glucosaminyl-[heparan sulfate](n) + 3'-phosphoadenylyl sulfate = N-sulfo-alpha-D-glucosaminyl-[heparan sulfate](n) + adenosine 3',5'-bisphosphate + 2 H(+) [RHEA:21980]
Member: protein xylosyltransferase (EC 2.4.2.26). Genes: Xylt1 (H0UXQ2), Xylt2 (H0VNC9)
  L-seryl-[protein] + UDP-alpha-D-xylose = 3-O-(beta-D-xylosyl)-L-seryl-[protein] + UDP + H(+) [RHEA:50192]
Other members. Genes: Ndst2 (H0V0T1), LOC100719907 (H0V1T4), Ndst4 (H0V703)

Pathway: heparan sulfate biosynthesis (glycan metabolism) in Cavia porcellus.
